Organism: Lolium perenne

Inferred computationally, by protein orthology, from the curated rice pathway; names of forms and residue numbers follow that pathway's proteins.

Steps:

Step 1. sulfate+ATP->diphosphate+adenosine 5'-phosphosulfate
Reaction: ATP + SO4(2-) => APS + diphosphate
Location: plastid stroma
Enzyme or catalyst: sulfate adenylyltransferase, sulfate adenylyltransferase (ATP) activity (EC 2.7.7.4)
Where:
  SO4(2-) = sulfate
  APS = 5'-adenylyl sulfate(2-)
  sulfate adenylyltransferase = any of LOC127292915, LOC127330952

Members (2): LOC127292915, LOC127330952

Name of the pathway: Sulfate activation for sulfonation
Plant Reactome R-LPR-1119529; GO: 3'-phosphoadenosine 5'-phosphosulfate biosynthetic process (GO:0050428)

Part of: Inorganic nutrients metabolism